Organism: Saimiri boliviensis boliviensis. Proteins placed by automatic annotation (unreviewed entries).

Member: phosphoenolpyruvate carboxykinase (GTP) (EC 4.1.1.32). Genes: ENSSBOG00000032926.1 (A0A2K6UP01)
  oxaloacetate + GTP = phosphoenolpyruvate + GDP + CO2 [RHEA:10388]
Member: phosphoenolpyruvate carboxykinase (GTP) (EC 4.1.1.32). Genes: ENSSBOG00000020912.1 (A0A2K6SKS0)
  oxaloacetate + GTP = phosphoenolpyruvate + GDP + CO2 [RHEA:10388]
  L-seryl-[protein] + GTP = O-phospho-L-seryl-[protein] + GDP + H(+) [RHEA:64020]
Member: fructose-bisphosphatase (EC 3.1.3.11). Genes: ENSSBOG00000025654.1 (A0A2K6TEH4), ENSSBOG00000028185.1 (A0A2K6TUU9)
  beta-D-fructose 1,6-bisphosphate + H2O = beta-D-fructose 6-phosphate + phosphate [RHEA:11064]
Member: glucose-6-phosphatase (EC 3.1.3.9). Genes: ENSSBOG00000025087.1 (A0A2K6TB22), ENSSBOG00000028487.1 (A0A2K6TWE9)
  D-glucose 6-phosphate + H2O = D-glucose + phosphate [RHEA:16689]
Member: triose-phosphate isomerase (EC 5.3.1.1); methylglyoxal synthase (EC 4.2.3.3). Genes: ENSSBOG00000025026.1 (A0A2K6TAM9), ENSSBOG00000029658.1 (A0A2K6U3I9)
  D-glyceraldehyde 3-phosphate = dihydroxyacetone phosphate [RHEA:18585]
  dihydroxyacetone phosphate = methylglyoxal + phosphate [RHEA:17937]
Member: pyruvate carboxylase (EC 6.4.1.1). Genes: ENSSBOG00000026996.1 (A0A2K6TMI8)
  hydrogencarbonate + pyruvate + ATP = oxaloacetate + ADP + phosphate + H(+) [RHEA:20844]
Other members. Genes: ENSSBOG00000024805.1 (A0A2K6T962), ENSSBOG00000032926.1 (A0A2K6UP45)

Pathway: gluconeogenesis (carbohydrate biosynthesis) in Saimiri boliviensis boliviensis.
